MapMan bin: Cell wall organisation > hemicellulose > xylan > modification and degradation
Species: Oropetium thomaeum
Database: MapMan bin assignment (PLAZA 5.0)
Identifier: 21.2.2.2
Parent bin: Cell wall organisation > hemicellulose > xylan
Child terms with annotated genes: Cell wall organisation > hemicellulose > xylan > modification and degradation > O-acetyltransferase (RWA) (3); Cell wall organisation > hemicellulose > xylan > modification and degradation > xylan O-acetyltransferase (XOAT) (10); Cell wall organisation > hemicellulose > xylan > modification and degradation > glucuronoxylan 4-O-methyltransferase (1); Cell wall organisation > hemicellulose > xylan > modification and degradation > endo-beta-1,4-xylanase (6)

Cell wall organisation > hemicellulose > xylan > modification and degradation > O-acetyltransferase (RWA) (3):
Ot_Chr6_g23822, Ot_Chr3_gn33592, Ot_Chr4_g01138

Cell wall organisation > hemicellulose > xylan > modification and degradation > xylan O-acetyltransferase (XOAT) (10):
Ot_Chr2_g25905, Ot_Chr2_gn32832, Ot_Chr2_gn32843, Ot_Chr3_g18773, Ot_Chr4_g01003, Ot_Chr4_g23744, Ot_Chr4_g23747, Ot_Chr4_gn34885, Ot_Chr5_gn35936, Ot_Chr7_g10120

Cell wall organisation > hemicellulose > xylan > modification and degradation > glucuronoxylan 4-O-methyltransferase (1):
Ot_Chr2_g10731

Cell wall organisation > hemicellulose > xylan > modification and degradation > endo-beta-1,4-xylanase (6):
Ot_Chr2_gn32424, Ot_Chr3_g07049, Ot_Chr3_gn34027, Ot_Chr4_g08221, Ot_Chr5_g14074, Ot_Chr7_g13229
